hexaprenyl diphosphate biosynthesis

Organism: Beta vulgaris subsp. vulgaris
Source: SugarbeetCyc enzyme list, placed on PMN pathways by enzyme name (computationally predicted pathway/genome database)

Reaction steps:
1. (2E,6E)-farnesyl diphosphate + 3 3-methylbut-3-en-1-yl diphosphate => all-trans-hexaprenyl diphosphate + 3 diphosphate (EC 2.5.1.83; TRANS-PENTAPRENYLTRANSFERASE-RXN)
   enzyme: hexaprenyl-diphosphate synthase, encoded by BV7_164490_NJXP

Genes (1): BV7_164490_NJXP

Identifier: HEXPPSYN-PWY
Pathway class: All-trans Polyprenyl Diphosphate Biosynthesis
Linked pathways: (2E,6E)-farnesyl diphosphate -> trans, trans-farnesyl diphosphate biosynthesis -> superpathway of ergosterol biosynthesis I; all-trans-hexaprenyl diphosphate -> ubiquinol-6 biosynthesis from 4-hydroxybenzoate (eukaryotic) -> ubiquinol-6 biosynthesis from 4-aminobenzoate (yeast)
Evidence in the reference record: computational

Summary (from the reference record of this pathway):
In this pathway multiple units of isopentenyl diphosphate (IPP) undergo a series of polymerizations to form a polyisoprenoid chain.

The sequential addition of isoprenyl units to (2E,6E)-farnesyl diphosphate is performed by polyprenyl diphosphate synthase enzymes such as the Escherichia coli enzyme octaprenyl diphosphate synthase.

Additional isoprenoid units are added to a maximal length that is determined by the specific enzyme. Most organisms generate polyprenyl chains of predominantly one length. Once completed, the polyprenyl chain is incorporated into other molecules, such as quinones. The enzyme that attaches the polyprenyl chain to the quinone precursor molecule does not have a preference towards a particular length. Thus, the length of the polyprenyl chain in the mature quinone molecule is determined by the predominant polyprenyl diphosphate synthase enzyme of the organism.

In most organisms there is one type of a predominant quinone, with a specific polyprenyl chain length. However, most organisms also have minor amounts of quinones with a different polyprenyl chain length. Quinones that contain a chain of 6 isoprenyl units are not common in bacteria, although they are quite common in yeast. Among the bacteria whose primary quinone contains a 6-isoprenyl chain are members of the Gram-negative genera Helicobacter pylori [PMID 8674971], Capnocytophaga and Desulfovibrio, as well as some members of the Gram-positive genus Staphylococcus. For a review detailing the polyprenyl chain length distribution in different bacteria, see [PMID 7022156].

In Saccharomyces cerevisiae the initial addition of two isoprenyl units to form (2E,6E)-farnesyl diphosphate is catalyzed by farnesyl diphosphate synthase, encoded by FPP1. An additional unit is added by farnesyltranstransferase (encoded by BTS1), resulting in formation of geranylgeranyl diphosphate. The last enzyme in this pathway is hexaprenyl diphosphate synthase (encoded by COQ1), which adds additional isoprenoid units to a maximal length of 6 units. When yeast COQ1 mutants are complemented with homologs from other organisms, ubiquinone biosynthesis is restored, but the tail lenghth of the quinone depends on the source of the enzyme [PMID 9324242].
